Organism: Quercus lobata
Source: MapMan bin assignment (PLAZA 5.0)

Genes assigned to this bin (1):
- LOC115955544 (RING/U-box superfamily protein)

MapMan bin: Protein homeostasis > ubiquitin-proteasome system > ubiquitin-fold protein conjugation > ubiquitin conjugation (ubiquitylation) > ubiquitin-ligase E3 activities > RING-domain E3 ligase activities > E3 ubiquitin ligase (FLY)
Identifier: 19.2.2.1.4.3.8
Parent bin: Protein homeostasis > ubiquitin-proteasome system > ubiquitin-fold protein conjugation > ubiquitin conjugation (ubiquitylation) > ubiquitin-ligase E3 activities > RING-domain E3 ligase activities
